MapMan bin: Protein biosynthesis > organelle machinery > mitochondrial ribosome > small ribosomal subunit proteome > component mtRPS17
Species: Fragaria vesca
Database: MapMan bin assignment (PLAZA 5.0)
Identifier: 17.7.1.2.15
Parent bin: Protein biosynthesis > organelle machinery > mitochondrial ribosome > small ribosomal subunit proteome

Genes assigned to this bin (1):
- FvH4_5g34540
